Ribosome 50S subunit in Deefgea piscis D17

Genome GCF_013284055.1 (Betaproteobacteria); 33 of 33 orthologous groups present.

- RplA, Ribosomal protein L1 (COG0081): HQN60_RS04030 (WP_173532458.1, 231 aa)
- RplB, Ribosomal protein L2 (COG0090): HQN60_RS03965 (WP_173532446.1, 277 aa)
- RplC, Ribosomal protein L3 (COG0087): HQN60_RS03980 (WP_173532449.1, 214 aa)
- RplD, Ribosomal protein L4 (COG0088): HQN60_RS03975 (WP_173532448.1, 206 aa)
- RplE, Ribosomal protein L5 (COG0094): HQN60_RS03920 (WP_173532439.1, 179 aa)
- RplF, Ribosomal protein L6P/L9E (COG0097): HQN60_RS03905 (WP_173532436.1, 177 aa)
- RplI, Ribosomal protein L9 (COG0359): HQN60_RS12175 (WP_173533899.1, 150 aa)
- RplJ, Ribosomal protein L10 (COG0244): HQN60_RS04025 (WP_173532457.1, 185 aa)
- RplK, Ribosomal protein L11 (COG0080): HQN60_RS04035 (WP_173532459.1, 143 aa)
- RplL, Ribosomal protein L7/L12 (COG0222): HQN60_RS04020 (WP_173532456.1, 123 aa)
- RplM, Ribosomal protein L13 (COG0102): HQN60_RS03300 (WP_173532337.1, 142 aa)
- RplN, Ribosomal protein L14 (COG0093): HQN60_RS03930 (WP_173532441.1, 122 aa)
- RplO, Ribosomal protein L15 (COG0200): HQN60_RS03885 (WP_173532432.1, 144 aa)
- RplP, Ribosomal protein L16/L10AE (COG0197): HQN60_RS03945 (WP_173532443.1, 138 aa)
- RplQ, Ribosomal protein L17 (COG0203): HQN60_RS03850 (WP_173532428.1, 129 aa)
- RplR, Ribosomal protein L18 (COG0256): HQN60_RS03900 (WP_173532435.1, 117 aa)
- RplS, Ribosomal protein L19 (COG0335): HQN60_RS03775 (WP_173532416.1, 126 aa)
- RplT, Ribosomal protein L20 (COG0292): HQN60_RS11505 (WP_173533779.1, 119 aa)
- RplU, Ribosomal protein L21 (COG0261): HQN60_RS08185 (WP_173533189.1, 103 aa)
- RplV, Ribosomal protein L22 (COG0091): HQN60_RS03955 (WP_173532445.1, 109 aa)
- RplW, Ribosomal protein L23 (COG0089): HQN60_RS03970 (WP_173532447.1, 101 aa)
- RplX, Ribosomal protein L24 (COG0198): HQN60_RS03925 (WP_173532440.1, 106 aa)
- RplY, Ribosomal protein L25 (general stress protein Ctc) (COG1825): HQN60_RS06680 (WP_173532909.1, 192 aa)
- RpmA, Ribosomal protein L27 (COG0211): HQN60_RS08190 (WP_173533190.1, 93 aa)
- RpmB, Ribosomal protein L28 (COG0227): HQN60_RS02865 (WP_173532261.1, 77 aa)
- RpmC, Ribosomal protein L29 (COG0255): HQN60_RS03940 (WP_173534589.1, 62 aa)
- RpmD, Ribosomal protein L30/L7E (COG1841): HQN60_RS03890 (WP_173532433.1, 61 aa)
- RpmE, Ribosomal protein L31 (COG0254): HQN60_RS09975 (WP_173533498.1, 69 aa)
- RpmF, Ribosomal protein L32 (COG0333): HQN60_RS03135 (WP_173532309.1, 59 aa)
- RpmG, Ribosomal protein L33 (COG0267): HQN60_RS02870 (WP_027469283.1, 51 aa)
- RpmH, Ribosomal protein L34 (COG0230): HQN60_RS07315 (WP_173533027.1, 44 aa)
- RpmI, Ribosomal protein L35 (COG0291): HQN60_RS11500 (WP_173533778.1, 65 aa)
- RpmJ, Ribosomal protein L36 (COG0257): HQN60_RS03875 (WP_018748524.1, 37 aa)
